Adenosylcobalamin biosynthesis in Thermopolyspora flexuosa

Class: Cofactor biosynthesis. Proteins placed by automatic annotation (unreviewed entries).

Sub-pathway: cob(II)yrinate a,c-diamide from precorrin-2 (aerobic route)
Step 9 of 10: hydrogenobyrinic acid a,c-diamide synthase (glutamine-hydrolyzing) (EC 6.3.5.9). Genes: cobB (FHX40_4393, A0A543J489)
  hydrogenobyrinate + 2 L-glutamine + 2 ATP + 2 H2O = hydrogenobyrinate a,c-diamide + 2 L-glutamate + 2 ADP + 2 phosphate + 2 H(+) [RHEA:12544]

Sub-pathway: adenosylcobalamin from cob(II)yrinate a,c-diamide
Step 2 of 7: corrinoid adenosyltransferase (EC 2.5.1.17). Genes: FHX40_3373 (A0A543J1C3)
  2 cob(II)alamin + reduced [electron-transfer flavoprotein] + 2 ATP = 2 adenosylcob(III)alamin + 2 triphosphate + oxidized [electron-transfer flavoprotein] + 3 H(+) [RHEA:28671]
  2 cob(II)yrinate a,c diamide + reduced [electron-transfer flavoprotein] + 2 ATP = 2 adenosylcob(III)yrinate a,c-diamide + 2 triphosphate + oxidized [electron-transfer flavoprotein] + 3 H(+) [RHEA:11528]
Step 5 of 7: adenosylcobinamide-phosphate guanylyltransferase (EC 2.7.7.62); adenosylcobinamide kinase (EC 2.7.1.156). Genes: FHX40_2884 (A0A543J009)
  adenosylcob(III)inamide phosphate + GTP + H(+) = adenosylcob(III)inamide-GDP + diphosphate [RHEA:22712]
  adenosylcob(III)inamide + ATP = adenosylcob(III)inamide phosphate + ADP + H(+) [RHEA:15769]
  adenosylcob(III)inamide + GTP = adenosylcob(III)inamide phosphate + GDP + H(+) [RHEA:15765]
Step 7 of 7: adenosylcobinamide-GDP ribazoletransferase (EC 2.7.8.26). Genes: cobS (FHX40_2885, A0A543J018)
  alpha-ribazole + adenosylcob(III)inamide-GDP = adenosylcob(III)alamin + GMP + H(+) [RHEA:16049]
  alpha-ribazole 5'-phosphate + adenosylcob(III)inamide-GDP = adenosylcob(III)alamin 5'-phosphate + GMP + H(+) [RHEA:23560]

Not placed at a step:
Other members. Genes: cobQ (FHX40_1051, A0A543IUY3), cobD (FHX40_1050, A0A543IUY9), FHX40_2118 (A0A543IXV5), FHX40_4395 (A0A543J466), FHX40_4406 (A0A543J476), FHX40_4398 (A0A543J477), FHX40_4407 (A0A543J478), FHX40_4408 (A0A543J486)
